Pathway: Starch and sucrose metabolism - Jeongeupia sp. HS-3
KEGG pathway jes00500
Organism: Jeongeupia sp. HS-3 (Prokaryotes > Bacteria > Betaproteobacteria > Jeongeupia)
The steps and any description are KEGG's general ones. This genome's genes are matched to them by orthology.
Class: Metabolism > Carbohydrate metabolism

Reactions:
  D-Glucose 1-phosphate => UDP-glucose. UTP + D-Glucose 1-phosphate <=> Diphosphate + UDP-glucose (R00289, EC 2.7.7.9). Catalysed by UTP--glucose-1-phosphate uridylyltransferase: galU-1 (JHS3_10990).
  D-Glucose 1-phosphate <=> D-Glucose 6-phosphate (R08639, EC 5.4.2.2). Catalysed by phosphoglucomutase: pgm (JHS3_01300), JHS3_04210.
  D-Glucose 6-phosphate <=> D-Fructose 6-phosphate (R00771, EC 5.3.1.9). Catalysed by glucose-6-phosphate isomerase: pgi1 (JHS3_03800).
  6-Phospho-beta-D-glucosyl-(1,4)-D-glucose => D-Glucose 6-phosphate + D-Glucose. 6-Phospho-beta-D-glucosyl-(1,4)-D-glucose + H2O <=> D-Glucose + D-Glucose 6-phosphate (R00839, EC 3.2.1.86). Catalysed by 6-phospho-beta-glucosidase: JHS3_22830.
  D-Fructose => D-Fructose 6-phosphate. ATP + D-Fructose <=> ADP + D-Fructose 6-phosphate (R00760, EC 2.7.1.4). Catalysed by fructokinase: JHS3_24890.
  UDP-glucose => Cellulose. UDP-glucose + Cellulose <=> UDP + Cellulose (R02889, EC 2.4.1.12). Catalysed by cellulose synthase (UDP-forming): bcsA (JHS3_25070).
